Pathway: Novobiocin biosynthesis - Sporosarcina ureae
KEGG pathway sure00401
Organism: Sporosarcina ureae (Prokaryotes > Bacteria > Bacilli > Sporosarcina)
The steps and any description are KEGG's general ones. This genome's genes are matched to them by orthology.
Class: Metabolism > Biosynthesis of other secondary metabolites

[Reactions]
* L-Tyrosine <=> 3-(4-Hydroxyphenyl)pyruvate. L-Tyrosine + 2-Oxoglutarate <=> 3-(4-Hydroxyphenyl)pyruvate + L-Glutamate (R00734, EC 2.6.1.1, 2.6.1.9). Catalysed by aspartate aminotransferase: SporoP32a_15905; histidinol-phosphate aminotransferase: SporoP32a_15795, SporoP32a_03565.
* Prephenate => 3-(4-Hydroxyphenyl)pyruvate. Prephenate + NAD+ <=> 3-(4-Hydroxyphenyl)pyruvate + CO2 + NADH + H+ (R01728, EC 1.3.1.12). Catalysed by prephenate dehydrogenase: SporoP32a_15800.

[Compounds on the reference map, across all species]
L-Tyrosine; L-Proline; Prephenate; 3-(4-Hydroxyphenyl)pyruvate; Coumermycin A1; Novobiocin; Clorobiocin; 3-Dimethylallyl-4-hydroxyphenylpyruvate; 3-Dimethylallyl-4-hydroxymandelic acid; 3-Dimethylallyl-4-hydroxybenzoate; 3-Dimethylallyl-4-hydroxybenzaldehyde; 3-Dimethylallyl-beta-hydroxy-L-tyrosyl-[pcp]; L-Tyrosyl-[pcp]; beta-Hydroxy-L-tyrosyl-[pcp]; beta-Keto-L-tyrosyl-[pcp]; 2-Hydroxy-beta-keto-L-tyrosyl-[pcp]; 3-Amino-4,7-dihydroxycoumarin; 3-Amino-4,7-dihydroxy-8-chlorocoumarin; L-Prolyl-[pcp]; Chlorobiocic acid; Novclobiocin 105; Novclobiocin 104; Novobiocic acid; Demethyldecarbamoylnovobiocin; Decarbamoylnovobiocin; 3-Methylpyrrole-2,4-dicarboxylic acid; Coumermic acid; Coumermycin D; dTDP-5-dimethyl-L-lyxose; Pyrrole-2-carbonyl-[pcp]; 8-Demethylnovobiocic acid; 5-[[(4,7-Dihydroxy-2-oxo-2H-1-benzopyran-3-yl)amino]carbonyl]-4-methyl-1H-pyrrole-3-carboxylate

[Related pathways]
* Arginine and proline metabolism; Phenylalanine, tyrosine and tryptophan biosynthesis
